Solute transport > carrier-mediated transport > CDF superfamily > CDF family > manganese cation transporter (Mn-CDF)
Oryza sativa ssp. indica, MapMan bin assignment (PLAZA 5.0)

Identifier: 24.2.9.2.2
Parent bin: Solute transport > carrier-mediated transport > CDF superfamily > CDF family

Genes assigned to this bin (5):
OsR498G0305490500.01 OsR498G0102292400.01 OsR498G0510993700.01 OsR498G0100102600.01 OsR498G0204857500.01
